Pathway: Secondary bile acid biosynthesis - Dysgonomonas sp. HDW5A
KEGG pathway dys00121
Organism: Dysgonomonas sp. HDW5A (Prokaryotes > Bacteria > Bacteroidota > Dysgonomonas)
The steps and any description are KEGG's general ones. This genome's genes are matched to them by orthology.
Class: Metabolism > Lipid metabolism

The secondary bile acids are derived from the primary bile acids by the enzymatic action of intestinal bacteria through the process of deconjugation and dehydroxylation. The secondary bile acids in humans include deoxycholic acid and lithocholic acid, formed from the 7alpha-dehydroxylation of cholic acid and chenodeoxycholic acid, respectively.

## Genes
  G7050_12935: choloylglycine hydrolase family protein [K01442; EC 3.5.1.24]
